Path2Models BMID000000141305: Pentose phosphate pathway
Organism: Laccaria bicolor (strain S238N-H82 / ATCC MYA-4686)
20 reactions and 20 genes.
The model assigns no subsystems; reactions are grouped by the KEGG pathway of their KEGG reaction, so a group may be only a fragment of its pathway. Arrows are two-way because the pipeline did not curate directions.

- D-fructofuranose 1,6-bisphosphate(4-) <=> D-glyceraldehyde 3-phosphate + glycerone phosphate in the intracellular. D-fructose-1,6-bisphosphate D-glyceraldehyde-3-phosphate-lyase (glycerone-phosphate-forming) (EC 4.1.2.13), encoded by LACBIDRAFT_291195 or LACBIDRAFT_303855. KEGG R01068, R01070.
- sedoheptulose 7-phosphate(2-) + D-glyceraldehyde 3-phosphate <=> D-xylulose 5-phosphate(2-) + D-ribose 5-phosphate in the intracellular. Sedoheptulose-7-phosphate:D-glyceraldehyde-3-phosphate glycolaldehyde transferase (EC 2.2.1.1), encoded by LACBIDRAFT_315910. KEGG R01641.
- H(+) + AMP + 5-phosphoribosyl diphosphate <=> ATP + D-ribose 5-phosphate in the intracellular. ATP:D-ribose-5-phosphate diphosphotransferase (EC 2.7.6.1), encoded by LACBIDRAFT_243771 or LACBIDRAFT_247694. KEGG R01049.
- H(+) + ADP + D-ribose 5-phosphate <=> ATP + beta-D-ribose in the intracellular. ATP:D-ribose 5-phosphotransferase (EC 2.7.1.15), encoded by LACBIDRAFT_190672. KEGG R01051.
- D-ribulose 5-phosphate(2-) <=> D-ribose 5-phosphate in the intracellular. D-ribose-5-phosphate aldose-ketose-isomerase (EC 5.3.1.20, 5.3.1.6), encoded by LACBIDRAFT_248375. KEGG R01056.
- alpha-D-ribose 1-phosphate(2-) <=> D-ribose 5-phosphate in the intracellular. D-Ribose 1,5-phosphomutase (EC 5.4.2.2, 5.4.2.7), encoded by LACBIDRAFT_247655 or LACBIDRAFT_305339. KEGG R01057.
- D-xylulose 5-phosphate(2-) <=> D-ribulose 5-phosphate(2-) in the intracellular. D-Ribulose-5-phosphate 3-epimerase (EC 5.1.3.1), encoded by LACBIDRAFT_227985. KEGG R01529.
- CO(2) + D-ribulose 5-phosphate(2-) + NADPH <=> 6-phosphonatooxy-D-gluconate + NADP(+) in the intracellular. 6-phospho-D-gluconate:NADP+ 2-oxidoreductase (decarboxylating) (EC 1.1.1.-, 1.1.1.44), encoded by LACBIDRAFT_293971. KEGG R01528.
- H2O + 6-O-phosphono-D-glucono-1,5-lactone <=> H(+) + 6-phosphonatooxy-D-gluconate in the intracellular. 6-Phospho-D-glucono-1,5-lactone lactonohydrolase (EC 3.1.1.31), encoded by LACBIDRAFT_291579. KEGG R02035.
- H(+) + 6-phosphonatooxy-D-gluconate + ADP <=> ATP + D-gluconate in the intracellular. ATP:D-Gluconate 6-phosphotransferase (EC 2.7.1.12), encoded by LACBIDRAFT_314161. KEGG R01737.
- H2O + D-glucono-1,5-lactone <=> H(+) + D-gluconate in the intracellular. D-Glucono-1,5-lactone lactonohydrolase (EC 3.1.1.17), encoded by LACBIDRAFT_248522. KEGG R01519.
- H(+) + 6-O-phosphono-D-glucono-1,5-lactone + NADPH <=> NADP(+) + beta-D-glucose 6-phosphate(2-) in the intracellular. D-glucose-6-phosphate:NADP+ 1-oxidoreductase (EC 1.1.1.49), encoded by LACBIDRAFT_188936. KEGG R00835, R02736.
- alpha-D-glucose 6-phosphate(2-) <=> beta-D-glucose 6-phosphate(2-) in the intracellular. alpha-D-Glucose 6-phosphate ketol-isomerase (EC 5.1.3.15, 5.3.1.9), encoded by LACBIDRAFT_320024 or LACBIDRAFT_300664. KEGG R02739.
- D-xylulose 5-phosphate(2-) + D-erythrose 4-phosphate(2-) <=> D-glyceraldehyde 3-phosphate + beta-D-fructofuranose 6-phosphate(2-) in the intracellular. D-Fructose 6-phosphate:D-glyceraldehyde-3-phosphate glycolaldehyde transferase (EC 2.2.1.1), encoded by LACBIDRAFT_315910. KEGG R01067, R01830.
- D-erythrose 4-phosphate(2-) + beta-D-fructofuranose 6-phosphate(2-) <=> sedoheptulose 7-phosphate(2-) + D-glyceraldehyde 3-phosphate in the intracellular. sedoheptulose-7-phosphate:D-glyceraldehyde-3-phosphate glyceronetransferase (EC 2.2.1.2), encoded by LACBIDRAFT_248359. KEGG R01827, R08575.
- H(+) + D-fructofuranose 1,6-bisphosphate(4-) + ADP <=> ATP + beta-D-fructofuranose 6-phosphate(2-) in the intracellular. ATP:D-fructose-6-phosphate 1-phosphotransferase (EC 2.7.1.11), encoded by LACBIDRAFT_297266 or LACBIDRAFT_191037. KEGG R00756, R04779.
- H2O + D-fructofuranose 1,6-bisphosphate(4-) <=> beta-D-fructofuranose 6-phosphate(2-) + phosphate in the intracellular. D-Fructose-1,6-bisphosphate 1-phosphohydrolase (EC 3.1.3.11), encoded by LACBIDRAFT_191037 or LACBIDRAFT_297266. KEGG R00762, R04780.
- beta-D-fructofuranose 6-phosphate(2-) <=> alpha-D-glucose 6-phosphate(2-) in the intracellular. alpha-D-Glucose 6-phosphate ketol-isomerase (EC 5.3.1.9), encoded by LACBIDRAFT_320024. KEGG R02740.
- H(+) + AMP + D-fructofuranose 1,6-bisphosphate(4-) <=> ADP + beta-D-fructofuranose 6-phosphate(2-) in the intracellular. ADP:D-fructose-6-phosphate 1-phosphotransferase (EC 2.7.1.146), encoded by LACBIDRAFT_191037 or LACBIDRAFT_297266. KEGG R05805, R09084.
- H(+) + 2-deoxy-D-ribofuranose 5-phosphate(2-) + ADP <=> ATP + Deoxyribose in the intracellular. R02750 (EC 2.7.1.15), encoded by LACBIDRAFT_190672. KEGG R02750.

Genes: LACBIDRAFT_291195, LACBIDRAFT_303855, LACBIDRAFT_297266, LACBIDRAFT_191037, LACBIDRAFT_320024, LACBIDRAFT_300664, LACBIDRAFT_190672, LACBIDRAFT_243771, LACBIDRAFT_247694, LACBIDRAFT_315910, LACBIDRAFT_248375, LACBIDRAFT_227985, LACBIDRAFT_293971, LACBIDRAFT_291579, LACBIDRAFT_188936, LACBIDRAFT_314161, LACBIDRAFT_248522, LACBIDRAFT_248359, LACBIDRAFT_247655, LACBIDRAFT_305339